LPS core biosynthesis in Paramagnetospirillum marisnigri

Class: Bacterial outer membrane biogenesis. Proteins placed by automatic annotation (unreviewed entries).

Member: lipid IVA 3-deoxy-D-manno-octulosonic acid transferase (EC 2.4.99.12). Genes: A6A04_04460 (A0A178MH81)
  lipid IVA (E. coli) + CMP-3-deoxy-beta-D-manno-octulosonate = alpha-Kdo-(2->6)-lipid IVA (E. coli) + CMP + H(+) [RHEA:28066]
